A KEGG organism pathway
Organism: Erysipelothrix piscisicarius (Prokaryotes > Bacteria > other Bacillota > Erysipelothrix)
Derived from the reference map by orthology, which does not show that the pathway is active here.

Reactions
* L-Alanine <=> D-Alanine (R00401, EC 5.1.1.1). Catalysed by alanine racemase: alr (EEI45_01290).
* D-Glutamate => UDP-N-acetylmuramoyl-L-alanyl-D-glutamate. ATP + UDP-N-acetylmuramoyl-L-alanine + D-Glutamate <=> ADP + Orthophosphate + UDP-N-acetylmuramoyl-L-alanyl-D-glutamate (R02783, EC 6.3.2.9). Catalysed by UDP-N-acetylmuramoylalanine--D-glutamate ligase: murD (EEI45_07140).
* L-Glutamate <=> D-Glutamate (R00260, EC 5.1.1.3). Catalysed by glutamate racemase: murI (EEI45_04660).

This pathway is D-Amino acid metabolism - Erysipelothrix piscisicarius.
KEGG pathway eri00470
Class: Metabolism > Metabolism of other amino acids
